Pathway: O-Antigen nucleotide sugar biosynthesis - Bifidobacterium subtile
KEGG pathway bsue00541
Organism: Bifidobacterium subtile (Prokaryotes > Bacteria > Actinomycetota > Bifidobacterium)
The steps and any description are KEGG's general ones. This genome's genes are matched to them by orthology.
Class: Metabolism > Glycan biosynthesis and metabolism

The O-antigen is a repetitive glycan polymer with a repeat unit of two to six sugar residues, and comprises the outermost and immunogenic domain of the lipopolysaccharide (map00540). Most of the sugar residues are derived from nucleotide sugars and the genes for their biosynthesis seem to be well conserved among Gram-negative bacterial species. They include UDP-sugars synthesized from Glc-1P via UDP-Glc or from GlcNAc-1P via UDP-GlcNAc, GDP-sugars synthesized from Fru-6P via GDP-Man, and dTDP-sugars and CDP-sugars synthesized from Glc-1P via dTDP-Glc and CDP-Glc, respectively. CMP-sugars are also synthesized from UDP-GlcNAc. The O-antigen nucleotide sugar biosynthesis genes often form gene clusters with glycosyltransferase genes and other processing genes such as for translocation and polymerization.

dTDP-L-Rha biosynthesis, Glc-1P => dTDP-L-Rha (module M00793, complete in this genome):
1. D-Glucose 1-phosphate => dTDP-glucose. dTTP + D-Glucose 1-phosphate <=> Diphosphate + dTDP-glucose (R02328, EC 2.7.7.24). Catalysed by glucose-1-phosphate thymidylyltransferase: rfbA (BS3272_01915), rfbA (BS3272_10030).
2. dTDP-glucose => dTDP-4-oxo-6-deoxy-D-glucose. dTDP-glucose <=> dTDP-4-oxo-6-deoxy-D-glucose + H2O (R06513, EC 4.2.1.46). Catalysed by dTDP-glucose 4,6-dehydratase: rfbB (BS3272_10015).
3. dTDP-4-oxo-6-deoxy-D-glucose <=> dTDP-4-dehydro-beta-L-rhamnose (R06514, EC 5.1.3.13). Catalysed by dTDP-4-dehydrorhamnose 3,5-epimerase/reductase: BS3272_10010.
4. dTDP-4-dehydro-beta-L-rhamnose => dTDP-L-rhamnose. dTDP-L-rhamnose + NADP+ <=> dTDP-4-dehydro-beta-L-rhamnose + NADPH + H+ (R02777, EC 1.1.1.133). Catalysed by dTDP-4-dehydrorhamnose 3,5-epimerase/reductase: BS3272_10010.

Further reactions:
* UDP-glucose => UDP-glucuronate. UDP-glucose + H2O + 2 NAD+ <=> UDP-glucuronate + 2 NADH + 2 H+ (R00286, EC 1.1.1.22). Catalysed by UDPglucose 6-dehydrogenase: BS3272_09985.
* D-Mannose 1-phosphate <=> GDP-mannose. GTP + D-Mannose 1-phosphate <=> Diphosphate + GDP-mannose (R00885, EC 2.7.7.13). Catalysed by mannose-1-phosphate guanylyltransferase: BS3272_01570, BS3272_01825.
* D-Glucose 1-phosphate <=> UDP-glucose. UTP + D-Glucose 1-phosphate <=> Diphosphate + UDP-glucose (R00289, EC 2.7.7.9). Catalysed by UTP--glucose-1-phosphate uridylyltransferase: BS3272_04845.
* N-Acetyl-alpha-D-glucosamine 1-phosphate => UDP-N-acetyl-alpha-D-glucosamine. UTP + N-Acetyl-alpha-D-glucosamine 1-phosphate <=> Diphosphate + UDP-N-acetyl-alpha-D-glucosamine (R00416, EC 2.7.7.23). Catalysed by bifunctional UDP-N-acetylglucosamine pyrophosphorylase / glucosamine-1-phosphate N-acetyltransferase: glmU (BS3272_05705).

Compounds on the reference map, across all species:
UDP-glucose; UDP-N-acetyl-alpha-D-glucosamine; UDP-alpha-D-galactose; D-Fructose 6-phosphate; GDP-mannose; D-Glucose 1-phosphate; CMP-N-acetylneuraminate; UDP-glucuronate; UDP-N-acetyl-D-galactosamine; N-Acetylneuraminate; D-Mannose 6-phosphate; GDP-L-fucose; CDP-glucose; UDP-D-galacturonate; D-Mannose 1-phosphate; N-Acetyl-D-mannosamine; dTDP-4-dehydro-beta-L-rhamnose; dTDP-glucose; UDP-N-acetyl-D-mannosamine; CDP-4-dehydro-6-deoxy-D-glucose; GDP-4-dehydro-6-deoxy-D-mannose; CDP-abequose; UDP-L-iduronate; GDP-6-deoxy-D-talose; GDP-6-deoxy-D-mannose; dTDP-6-deoxy-beta-L-talose; dTDP-L-rhamnose; CDP-3,6-dideoxy-D-glucose; CDP-3,6-dideoxy-D-mannose; UDP-alpha-D-galactofuranose; dTDP-4-amino-4,6-dideoxy-D-glucose; CDP-4-dehydro-3,6-dideoxy-D-glucose; dTDP-4-amino-4,6-dideoxy-D-galactose; N-Acetyl-alpha-D-glucosamine 1-phosphate; UDP-N-acetyl-2-amino-2-deoxy-D-glucuronate; UDP-2-acetamido-4-dehydro-2,6-dideoxyglucose; UDP-2-acetamido-4-amino-2,4,6-trideoxy-alpha-D-glucose; dTDP-4-acetamido-4,6-dideoxy-D-glucose; UDP-N-acetyl-D-mannosaminouronate; dTDP-D-fucose; dTDP-4-oxo-6-deoxy-D-glucose; dTDP-3-oxo-6-deoxy-D-glucose; dTDP-3-amino-3,6-dideoxy-D-glucose; UDP-N-acetyl-D-galactosaminuronic acid; CDP-4-dehydro-3,6-dideoxy-D-glucose epimer; CDP-ascarylose; UDP-2,3-diacetamido-2,3-dideoxy-alpha-D-glucuronate; UDP-2,3-diacetamido-2,3-dideoxy-alpha-D-mannuronate; UDP-2-acetamido-2,6-dideoxy-beta-L-arabino-hexos-4-ulose; dTDP-3-amino-3,6-dideoxy-alpha-D-galactopyranose; dTDP-3-dehydro-6-deoxy-alpha-D-galactopyranose; UDP-4-amino-4,6-dideoxy-N-acetyl-beta-L-altrosamine; UDP-2,4-bis(acetamido)-2,4,6-trideoxy-beta-L-altropyranose; 2,4-Bis(acetamido)-2,4,6-trideoxy-beta-L-altropyranose; Pseudaminic acid; CMP-pseudaminic acid; dTDP-3-acetamido-3,6-dideoxy-alpha-D-galactopyranose; UDP-2-acetamido-3-amino-2,3-dideoxy-alpha-D-glucuronate; UDP-2-acetamido-2-deoxy-alpha-D-ribo-hex-3-uluronate; dTDP-4-acetamido-4,6-dideoxy-alpha-D-galactose; GDP-4-dehydro-3,6-dideoxy-alpha-D-mannose; GDP-beta-L-colitose; GDP-4-amino-4,6-dideoxy-alpha-D-mannose; GDP-4-acetamido-4,6-dideoxy-alpha-D-mannose; dTDP-alpha-D-fucofuranose; UDP-2-acetamido-2,6-dideoxy-beta-L-talose; UDP-2-acetamido-2,6-dideoxy-beta-L-lyxo-4-hexulose; UDP-N-acetyl-beta-L-fucosamine; UDP-2-acetamido-2-deoxy-alpha-D-galacturonamide; UDP-2,3-dideoxy-2-acetamido-3-acetamidino-alpha-D-mannuronic acid; UDP-2-acetamido-4-(D-alanylamino)-2,4,6-trideoxy-alpha-D-glucopyranose; UDP-2-acetamido-4-(D-alanylamino)-2,4,6-trideoxy-alpha-D-mannopyranose; 2-Acetamido-4-(D-alanylamino)-2,4,6-trideoxy-D-mannopyranose; 5-N-Acetyl-7-N-(D-alanyl)-legionaminic acid; CMP-5-N-acetyl-7-N-(D-alanyl)-legionaminic acid; UDP-2,4-diacetamido-2,4,6-trideoxy-beta-L-idose; UDP-2,4-diacetamido-2,4,6-trideoxy-beta-L-gulose; 2,4-Diacetamido-2,4,6-trideoxy-beta-L-gulose; 5,7-Diacetamido-3,5,7,9-tetradeoxy-L-glycero-D-galacto-non-2-ulosonic acid; CMP-5,7-diacetamido-3,5,7,9-tetradeoxy-L-glycero-D-galacto-non-2-ulosonic acid; dTDP-3-acetamido-3,6-dideoxy-alpha-D-glucose; UDP-2-acetamido-2,6-dideoxy-beta-L-mannose; UDP-2-acetamido-2,6-dideoxy-beta-L-glucose; UDP-2-acetamido-2,6-dideoxy-alpha-D-galactose; UDP-2-acetamido-2,6-dideoxy-alpha-D-glucose; UDP-2,6-dideoxy-2-acetamidino-beta-L-galactose; UDP-4-amino-4,6-dideoxy-N-acetyl-beta-L-idosamine; GDP-N-formyl-alpha-D-perosamine; UDP-2-acetamido-4-amino-2,4,6-trideoxy-D-galactose; UDP-2-acetamido-2-deoxy-L-altruronic acid

Modules complete in this genome:
* dTDP-L-Rha biosynthesis, Glc-1P => dTDP-L-Rha (M00793)

Related pathways:
* Amino sugar and nucleotide sugar metabolism
